KBase model GCF_000014245.1: Glycolysis / Gluconeogenesis
Organism: Chelativorans sp. BNC1
19 reactions and 38 genes.
The model file names no subsystems; reactions are grouped by the subsystem or pathway that their identifiers have in BiGG, VMH, KEGG or MetaCyc, so a group may be only a fragment of its pathway.

1. ATP:oxaloacetate carboxy-lyase (transphosphorylating;phosphoenolpyruvate-forming) (rxn00247_c0), EC 4.1.1.49
   ATP + Oxaloacetate → ADP + CO2 + Phosphoenolpyruvate  (cytosol)
   Genes: MESO_RS19480

2. ATP:pyruvate 2-O-phosphotransferase (rxn00148_c0), EC 2.7.1.40
   ATP + Pyruvate ⇌ ADP + Phosphoenolpyruvate + H+  (cytosol)
   Genes: MESO_RS18265

3. 2-phospho-D-glycerate hydro-lyase (phosphoenolpyruvate-forming) (rxn00459_c0), EC 4.2.1.11
   2-Phospho-D-glycerate ⇌ H2O + Phosphoenolpyruvate  (cytosol)
   Genes: MESO_RS10030

4. (S)-Lactate:NAD+ oxidoreductase (rxn00499_c0), EC 1.1.1.27
   NAD + L-Lactate ⇌ NADH + Pyruvate + H+  (cytosol)
   Genes: MESO_RS13920 and MESO_RS17200

5. pyruvate:thiamin diphosphate acetaldehydetransferase (decarboxylating) (rxn00011_c0), EC 1.2.4.1, 2.2.1.6, 4.1.1.1
   Pyruvate + TPP + H+ → CO2 + 2-Hydroxyethyl-ThPP  (cytosol)
   Genes: (MESO_RS09305 and MESO_RS09300) or (MESO_RS13270 and MESO_RS10020 and MESO_RS10015 and MESO_RS13265)

6. 2-(alpha-Hydroxyethyl)thiamine diphosphate:lipoamide (rxn02342_c0), EC 1.2.4.1
   Lipoamide + 2-Hydroxyethyl-ThPP ⇌ TPP + S-Acetyldihydrolipoamide  (cytosol)
   Genes: MESO_RS13270 and MESO_RS10020 and MESO_RS10015 and MESO_RS13265

7. acetyl-CoA:enzyme N6-(dihydrolipoyl)lysine S-acetyltransferase (rxn01871_c0), EC 2.3.1.12
   Acetyl-CoA + Dihydrolipoamide ⇌ CoA + S-Acetyldihydrolipoamide  (cytosol)
   Genes: MESO_RS10010

8. 2-Phospho-D-glycerate 2,3-phosphomutase (rxn01106_c0), EC 5.4.2.1, 5.4.2.11, 5.4.2.12
   2-Phospho-D-glycerate ⇌ 3-Phosphoglycerate  (cytosol)
   Genes: MESO_RS19940

9. ATP:3-phospho-D-glycerate 1-phosphotransferase (rxn01100_c0), EC 2.7.2.3
   ATP + 3-Phosphoglycerate ⇌ ADP + 1,3-Bisphospho-D-glycerate  (cytosol)
   Genes: MESO_RS19170

10. D-Glyceraldehyde-3-phosphate:NAD+ oxidoreductase(phosphorylating) (rxn00781_c0), EC 1.2.1.12, 1.2.1.59
   NAD + Phosphate + Glyceraldehyde3-phosphate ⇌ NADH + H+ + 1,3-Bisphospho-D-glycerate  (cytosol)
   Genes: MESO_RS21415 or MESO_RS19180

11. D-Glyceraldehyde-3-phosphate:NADP+ oxidoreductase(phosphorylating) (rxn00782_c0), EC 1.2.1.13, 1.2.1.59
   NADPH + H+ + 1,3-Bisphospho-D-glycerate → NADP + Phosphate + Glyceraldehyde3-phosphate  (cytosol)
   Genes: MESO_RS21415 or MESO_RS19180

12. D-glyceraldehyde-3-phosphate aldose-ketose-isomerase (rxn00747_c0), EC 5.3.1.1
   Glyceraldehyde3-phosphate ⇌ Glycerone-phosphate  (cytosol)
   Genes: MESO_RS10050

13. Ethanol:NAD+ oxidoreductase (rxn00543_c0), EC 1.1.1.1, 1.1.1.71
   NAD + Ethanol ⇌ NADH + H+ + Acetaldehyde  (cytosol)
   Genes: MESO_RS22565 and MESO_RS13250 and MESO_RS11220 and MESO_RS15210 and MESO_RS08435 and MESO_RS16665 and MESO_RS22815

14. Acetaldehyde:NAD+ oxidoreductase (rxn00506_c0), EC 1.2.1.3, 1.2.1.5
   H2O + NAD + Acetaldehyde → NADH + Acetate + 2 H+  (cytosol)
   Genes: MESO_RS16550 and MESO_RS05860 and MESO_RS04570 and MESO_RS11225 and MESO_RS19930 and MESO_RS20820 and MESO_RS18510 and MESO_RS23325 and MESO_RS03330 and MESO_RS05755

15. Acetate:CoA ligase (AMP-forming) (rxn00175_c0), EC 6.2.1.1
   ATP + CoA + Acetate ⇌ PPi + AMP + Acetyl-CoA + H+  (cytosol)
   Genes: MESO_RS19145

16. alpha-D-Glucose 6-phosphate ketol-isomerase (rxn01977_c0), EC 5.1.3.15, 5.3.1.9
   D-glucose-6-phosphate ⇌ beta-D-Glucose 6-phosphate  (cytosol)
   Genes: MESO_RS02045

17. beta-D-Glucose 6-phosphate ketol-isomerase (rxn02380_c0), EC 5.3.1.9
   beta-D-Glucose 6-phosphate ⇌ D-fructose-6-phosphate  (cytosol)
   Genes: MESO_RS02045

18. ATP:beta-D-glucose 6-phosphotransferase (rxn01169_c0), EC 2.7.1.1, 2.7.1.2
   ATP + beta-D-Glucose ⇌ ADP + H+ + beta-D-Glucose 6-phosphate  (cytosol)
   Genes: MESO_RS19955

19. D-glucose 1-epimerase (rxn01171_c0), EC 5.1.3.3
   D-Glucose ⇌ beta-D-Glucose  (cytosol)
   Genes: MESO_RS04010

Genes: MESO_RS19480, MESO_RS13270, MESO_RS10020, MESO_RS10015, MESO_RS13265, MESO_RS18265, MESO_RS21415, MESO_RS19180, MESO_RS16550, MESO_RS05860, MESO_RS04570, MESO_RS11225, MESO_RS19930, MESO_RS20820, MESO_RS18510, MESO_RS23325, MESO_RS03330, MESO_RS05755, MESO_RS02045, MESO_RS13920, MESO_RS17200, MESO_RS10050, MESO_RS10010, MESO_RS19955, MESO_RS19170, MESO_RS19940, MESO_RS22565, MESO_RS13250, MESO_RS11220, MESO_RS15210, MESO_RS08435, MESO_RS16665, MESO_RS22815, MESO_RS09305, MESO_RS09300, MESO_RS10030, MESO_RS19145, MESO_RS04010